A KEGG organism pathway
Organism: Pseudomonas lijiangensis (Prokaryotes > Bacteria > other Gammaproteobacteria > Pseudomonas)
Derived from the reference map by orthology, which does not show that the pathway is active here.

[Reaction sequence 1]
(1) Pyruvate => (S)-2-Acetolactate. (S)-2-Acetolactate + CO2 <=> 2 Pyruvate (R00226, EC 2.2.1.6). Catalysed by acetolactate synthase I/II/III large subunit: KQP88_04025, KQP88_18175; acetolactate synthase I/III small subunit: ilvN (KQP88_04030).
(2) (S)-2-Acetolactate <=> 3-Hydroxy-3-methyl-2-oxobutanoic acid (R05071, EC 1.1.1.86). Catalysed by ketol-acid reductoisomerase: ilvC (KQP88_04035).
(3) 3-Hydroxy-3-methyl-2-oxobutanoic acid <=> (R)-2,3-Dihydroxy-3-methylbutanoate. (R)-2,3-Dihydroxy-3-methylbutanoate + NADP+ <=> 3-Hydroxy-3-methyl-2-oxobutanoic acid + NADPH + H+ (R04440, EC 1.1.1.86). Catalysed by ketol-acid reductoisomerase: ilvC.
* Alternative to steps 2-3: (S)-2-Acetolactate => (R)-2,3-Dihydroxy-3-methylbutanoate. (R)-2,3-Dihydroxy-3-methylbutanoate + NADP+ <=> (S)-2-Acetolactate + NADPH + H+ (R04439, EC 1.1.1.86). Catalysed by ketol-acid reductoisomerase: ilvC.
(4) (R)-2,3-Dihydroxy-3-methylbutanoate => 3-Methyl-2-oxobutanoic acid. (R)-2,3-Dihydroxy-3-methylbutanoate <=> 3-Methyl-2-oxobutanoic acid + H2O (R04441, EC 4.2.1.9). Catalysed by dihydroxy-acid dehydratase: ilvD (KQP88_01815).
(5) 3-Methyl-2-oxobutanoic acid => L-Valine. L-Valine + 2-Oxoglutarate <=> 3-Methyl-2-oxobutanoic acid + L-Glutamate (R01214, EC 2.6.1.42). Catalysed by branched-chain amino acid aminotransferase: KQP88_05260, KQP88_21015.
(6) New starting compound: 2-Oxobutanoate => (S)-2-Aceto-2-hydroxybutanoate. Pyruvate + 2-Oxobutanoate <=> (S)-2-Aceto-2-hydroxybutanoate + CO2 (R08648, EC 2.2.1.6). Catalysed by acetolactate synthase I/II/III large subunit: KQP88_04025, KQP88_18175; acetolactate synthase I/III small subunit: ilvN.
(7) (S)-2-Aceto-2-hydroxybutanoate <=> (R)-3-Hydroxy-3-methyl-2-oxopentanoate (R05069, EC 1.1.1.86). Catalysed by ketol-acid reductoisomerase: ilvC.
(8) (R)-3-Hydroxy-3-methyl-2-oxopentanoate <=> (R)-2,3-Dihydroxy-3-methylpentanoate. (R)-2,3-Dihydroxy-3-methylpentanoate + NADP+ <=> (R)-3-Hydroxy-3-methyl-2-oxopentanoate + NADPH + H+ (R05068, EC 1.1.1.86). Catalysed by ketol-acid reductoisomerase: ilvC.
(9) (R)-2,3-Dihydroxy-3-methylpentanoate => (S)-3-Methyl-2-oxopentanoic acid. (R)-2,3-Dihydroxy-3-methylpentanoate <=> (S)-3-Methyl-2-oxopentanoic acid + H2O (R05070, EC 4.2.1.9). Catalysed by dihydroxy-acid dehydratase: ilvD.
(10) (S)-3-Methyl-2-oxopentanoic acid => L-Isoleucine. L-Isoleucine + 2-Oxoglutarate <=> (S)-3-Methyl-2-oxopentanoic acid + L-Glutamate (R02199, EC 2.6.1.42). Catalysed by branched-chain amino acid aminotransferase: KQP88_05260, KQP88_21015.

[Reaction sequence 2]
(1) 3-Methyl-2-oxobutanoic acid + Acetyl-CoA => alpha-Isopropylmalate. alpha-Isopropylmalate + CoA <=> Acetyl-CoA + 3-Methyl-2-oxobutanoic acid + H2O (R01213, EC 2.3.3.13). Catalysed by 2-isopropylmalate synthase: leuA (KQP88_05575).
(2) alpha-Isopropylmalate <=> (2R,3S)-3-Isopropylmalate. alpha-Isopropylmalate <=> 2-Isopropylmaleate + H2O (R03968, EC 4.2.1.33). Catalysed by 3-isopropylmalate/(R)-2-methylmalate dehydratase large subunit: leuC (KQP88_14685); 3-isopropylmalate/(R)-2-methylmalate dehydratase small subunit: leuD (KQP88_14680). Then: (2R,3S)-3-Isopropylmalate <=> 2-Isopropylmaleate + H2O (R04001, EC 4.2.1.33). Catalysed by 3-isopropylmalate/(R)-2-methylmalate dehydratase large subunit: leuC; 3-isopropylmalate/(R)-2-methylmalate dehydratase small subunit: leuD.
(3) (2R,3S)-3-Isopropylmalate => 4-Methyl-2-oxopentanoate. (2R,3S)-3-Isopropylmalate + NAD+ <=> (2S)-2-Isopropyl-3-oxosuccinate + NADH + H+ (R04426, EC 1.1.1.85). Catalysed by 3-isopropylmalate dehydrogenase: leuB (KQP88_14670). Then: 4-Methyl-2-oxopentanoate + CO2 <=> (2S)-2-Isopropyl-3-oxosuccinate (R01652). Non-enzymatic.

[Reaction sequence 3 (genes listed for only part of it)]
(1) Pyruvate => (R)-2-Methylmalate. Reaction R07399. No gene is listed for this step.
(2) (R)-2-Methylmalate => 2-Methylmaleate. (R)-2-Methylmalate <=> 2-Methylmaleate + H2O (R03896, EC 4.2.1.35). Catalysed by 3-isopropylmalate/(R)-2-methylmalate dehydratase large subunit: leuC; 3-isopropylmalate/(R)-2-methylmalate dehydratase small subunit: leuD.
(3) 2-Methylmaleate => D-erythro-3-Methylmalate. 2-Methylmaleate + H2O <=> D-erythro-3-Methylmalate (R03898, EC 4.2.1.35). Catalysed by 3-isopropylmalate/(R)-2-methylmalate dehydratase large subunit: leuC; 3-isopropylmalate/(R)-2-methylmalate dehydratase small subunit: leuD.
(4) D-erythro-3-Methylmalate => 2-Oxobutanoate. 2-Oxobutanoate + CO2 + NADH + H+ <=> D-erythro-3-Methylmalate + NAD+ (R00994, EC 1.1.1.85). Catalysed by 3-isopropylmalate dehydrogenase: leuB.

[Further reactions]
* L-Threonine => 2-Oxobutanoate. L-Threonine <=> 2-Oxobutanoate + Ammonia (R00996, EC 4.3.1.19). Catalysed by threonine dehydratase: ilvA (KQP88_23580), ilvA (KQP88_16345).
* 3-Methyl-2-oxobutanoic acid <=> L-Valine. L-Valine + Pyruvate <=> 3-Methyl-2-oxobutanoic acid + L-Alanine (R01215, EC 2.6.1.66). Catalysed by alanine-synthesizing transaminase: KQP88_17620.
* 3-Methyl-2-oxobutanoic acid => L-Valine. L-Valine + H2O + NAD+ <=> 3-Methyl-2-oxobutanoic acid + Ammonia + NADH + H+ (R01434, EC 1.4.1.9). Catalysed by leucine dehydrogenase: KQP88_04580.
* (S)-3-Methyl-2-oxopentanoic acid => L-Isoleucine. L-Isoleucine + NAD+ + H2O <=> (S)-3-Methyl-2-oxopentanoic acid + Ammonia + NADH + H+ (R02196, EC 1.4.1.9). Catalysed by leucine dehydrogenase: KQP88_04580.
* L-Leucine <=> 4-Methyl-2-oxopentanoate. L-Leucine + H2O + NAD+ <=> 4-Methyl-2-oxopentanoate + Ammonia + NADH + H+ (R01088, EC 1.4.1.9). Catalysed by leucine dehydrogenase: KQP88_04580.
* L-Leucine <=> 4-Methyl-2-oxopentanoate. L-Leucine + 2-Oxoglutarate <=> 4-Methyl-2-oxopentanoate + L-Glutamate (R01090, EC 2.6.1.42). Catalysed by branched-chain amino acid aminotransferase: KQP88_05260, KQP88_21015.

This pathway is Valine, leucine and isoleucine biosynthesis - Pseudomonas lijiangensis.
KEGG pathway plij00290
Class: Metabolism > Amino acid metabolism

[Modules complete in this genome]
* Valine/isoleucine biosynthesis, pyruvate => valine / 2-oxobutanoate => isoleucine (M00019)
* Isoleucine biosynthesis, threonine => 2-oxobutanoate => isoleucine (M00570)
* Leucine biosynthesis, 2-oxoisovalerate => 2-oxoisocaproate (M00432)
